Organism: Mus musculus (translated from human by orthology)
Evidence: text mining, prediction, high-throughput screens or automatic expansion of pathway diagrams; not curated as such by hand

Text-mined or predicted regulation:
- Mesp2 induces transcription of [this gene product] [GEREDB; PMID 12591245]
- Transcription factors without a cited paper, each regulates transcription of [this gene product]: Cebpa, Ctcf, Foxp1, Hnf4a, Prdm14, Stat1 [PAZAR, DoRothEA confidence D]; Lef1, Mbd2, Nanog, Nfkb2, Relb [ReMap, DoRothEA confidence D]

Target: Pcdh8
Identifier: Q7TSK3
Protein name: Protocadherin-8